Gluconeogenesis in Microbacterium esteraromaticum

Class: Carbohydrate biosynthesis. Proteins placed by automatic annotation (unreviewed entries).

Member: phosphoenolpyruvate carboxykinase (GTP) (EC 4.1.1.32). Genes: pckG (FM104_06120, A0A1R4J923)
  oxaloacetate + GTP = phosphoenolpyruvate + GDP + CO2 [RHEA:10388]
Member: fructose-bisphosphatase (EC 3.1.3.11). Genes: FM104_06450 (A0A1R4JBZ6)
  beta-D-fructose 1,6-bisphosphate + H2O = beta-D-fructose 6-phosphate + phosphate [RHEA:11064]
Member: pyruvate, water dikinase (EC 2.7.9.2). Genes: FM104_10900 (A0A1R4K7G3)
  pyruvate + ATP + H2O = phosphoenolpyruvate + AMP + phosphate + 2 H(+) [RHEA:11364]
Member: glucose-6-phosphate isomerase (EC 5.3.1.9). Genes: pgi (FM104_09035, A0A1R4JUT5)
  alpha-D-glucose 6-phosphate = beta-D-fructose 6-phosphate [RHEA:11816]
Member: triose-phosphate isomerase (EC 5.3.1.1). Genes: tpiA (FM104_02055, A0A1R4IGQ6)
  D-glyceraldehyde 3-phosphate = dihydroxyacetone phosphate [RHEA:18585]
